A KEGG organism pathway
Organism: Tunturiibacter psychrotolerans (Prokaryotes > Bacteria > Acidobacteriota > Tunturiibacter)
Derived from the reference map by orthology, which does not show that the pathway is active here.
Only part of this genome's gene assignments is listed here.

[Reaction sequence 1]
1. D-Glucose 1-phosphate => dTDP-glucose. dTTP + D-Glucose 1-phosphate <=> Diphosphate + dTDP-glucose (R02328, EC 2.7.7.24). Catalysed by glucose-1-phosphate thymidylyltransferase: rfbA (RBB77_05340).
2. dTDP-glucose => dTDP-4-oxo-6-deoxy-D-glucose. dTDP-glucose <=> dTDP-4-oxo-6-deoxy-D-glucose + H2O (R06513, EC 4.2.1.46). Catalysed by dTDP-glucose 4,6-dehydratase: RBB77_18850.
3. dTDP-4-oxo-6-deoxy-D-glucose <=> dTDP-4-dehydro-beta-L-rhamnose (R06514, EC 5.1.3.13). Catalysed by dTDP-4-dehydrorhamnose 3,5-epimerase: rfbC (RBB77_05355), rfbC (RBB77_18800).
4. dTDP-4-dehydro-beta-L-rhamnose => dTDP-L-rhamnose. dTDP-L-rhamnose + NADP+ <=> dTDP-4-dehydro-beta-L-rhamnose + NADPH + H+ (R02777, EC 1.1.1.133). Catalysed by dTDP-4-dehydrorhamnose reductase: rfbD (RBB77_05345).

[Further reactions]
  D-Glucose 1-phosphate <=> D-Glucose 6-phosphate (R08639, EC 5.4.2.2). Catalysed by phosphoglucomutase: pgm (RBB77_15625).
  D-Glucose => D-Glucose 6-phosphate. ATP + D-Glucose <=> ADP + D-Glucose 6-phosphate (R00299, EC 2.7.1.2). Catalysed by glucokinase: glk (RBB77_23010).

Name of this pathway: Streptomycin biosynthesis - Tunturiibacter psychrotolerans
KEGG pathway tpsc00521
Class: Metabolism > Biosynthesis of other secondary metabolites

[Modules complete in this genome]
  dTDP-L-Rha biosynthesis, Glc-1P => dTDP-L-Rha (M00793)
